# RNA biosynthesis > transcriptional regulation > bZIP  transcription factor superfamily > transcription factor (HY5)

Organism: Lotus japonicus
Source: MapMan bin assignment (MapMan store resource 543)

Genes assigned to this bin (2):
- lotjagi3g1v0082400
- lotjagi6g1v0183200

Identifier: 15.5.4.3
Parent bin: RNA biosynthesis > transcriptional regulation > bZIP  transcription factor superfamily
